One subsystem of AGORA2 Neisseria flavescens NRL30031 H210, a genome-scale metabolic model of Neisseria flavescens NRL30031 H210, version 2.01: 6 reactions and 9 genes.
Reactions are grouped by the subsystem they have in other AGORA2 strains.

- 2 Aryl thiol + Hydroperoxide <-> H2O + alcohol + Oxidized thiol-containing reductant (R-S-S-R) in the cytoplasm. thiol-containing-reductant:hydroperoxide oxidoreductase, encoded by FAH67_RS01755 [WP_003683206.1].
- Acetoacetate + Coenzyme M + NADP+ <-> CO2 + NADPH + 2-(2-Oxopropylthio)ethanesulfonate in the cytoplasm. 2-mercaptoethanesulfonate,acetoacetate:NADP+ oxidoreductase, encoded by trxB [WP_003679571.1].
- H2O + S-Methyl-3-phospho-1-thio-D-glycerate <-> H+ + S-Methyl-1-thio-D-glycerate + phosphate in the cytoplasm. S-Methyl-3-phospho-1-thio-D-glycerate phosphohydrolase, encoded by NEIFLAOT_RS09860 or FAH67_RS01635 [WP_003682286.1] or FAH67_RS06525 [WP_003682539.1].
- phosphate + Sulfoacetaldehyde -> Acetyl phosphate + H+ + Sulfite in the cytoplasm. Sulfoacetaldehyde acetyltransferase (EC 2.3.3.15), encoded by NEIFLAOT_RS03585 or WP_039863694.1.
- ATP + GTP + H2O + sulfate -> 5-adenylyl sulfate(2-) + GDP + phosphate + Diphosphate in the cytoplasm. Sulfate adenyltransferase (EC 2.7.7.4), encoded by unknown gene and NEIFLAOT_RS00030.
- H+ + NADPH + Oxidized thioredoxin <-> NADP+ + Reduced thioredoxin in the cytoplasm. Thioredoxin reductase (EC 1.8.1.9), encoded by NEIFLAOT_RS02200.

Genes: FAH67_RS01755, trxB, NEIFLAOT_RS09860, FAH67_RS01635, FAH67_RS06525, NEIFLAOT_RS03585, WP_039863694.1, NEIFLAOT_RS00030, NEIFLAOT_RS02200

Subsystem: Sulfur metabolism